Glycosaminoglycan biosynthesis - heparan sulfate / heparin - Etheostoma spectabile (orangethroat darter)
KEGG pathway esp00534
Organism: Etheostoma spectabile (orangethroat darter) (Eukaryotes > Animals > Fishes > other Teleostei)
The steps and any description are KEGG's general ones. This genome's genes are matched to them by orthology.
Class: Metabolism > Glycan biosynthesis and metabolism

Glycosaminoglycan biosynthesis, heparan sulfate backbone (module M00059, complete in this genome)
1) (Gal)2 (GlcA)1 (Xyl)1 (Ser)1 => (Gal)2 (GlcA)1 (GlcNAc)1 (Xyl)1 (Ser)1. UDP-N-acetyl-D-glucosamine + G00157 <=> UDP + G00162 (R05930, EC 2.4.1.223). Catalysed by alpha-1,4-N-acetylglucosaminyltransferase EXTL2: extl2 (116699291); alpha-1,4-N-acetylglucosaminyltransferase EXTL3: extl3 (116706858).
2) (Gal)2 (GlcA)1 (GlcNAc)1 (Xyl)1 (Ser)1 => (Gal)2 (GlcA)2 (GlcNAc)1 (Xyl)1 (Ser)1. UDP-D-glucuronate + G00162 <=> UDP + G00163 (R05935, EC 2.4.1.225). Catalysed by glucuronyl/N-acetylglucosaminyl transferase EXT1: 116690738, ext1c (116701186), ext1b (116701221), 116706523; glucuronyl/N-acetylglucosaminyl transferase EXT2: ext2 (116688651).
3) (Gal)2 (GlcA)2 (GlcNAc)1 (Xyl)1 (Ser)1 => (Gal)2 (GlcA)2 (GlcNAc)2 (Xyl)1 (Ser)1. UDP-N-acetyl-D-glucosamine + G00163 <=> UDP + G00164 (R05936, EC 2.4.1.224). Catalysed by alpha-1,4-N-acetylglucosaminyltransferase EXTL3: extl3.

Glycosaminoglycan biosynthesis, linkage tetrasaccharide (module M00057, partly present)
1) [Protein]-L-serine => (Xyl)1 (Ser)1. UDP-D-xylose + [Protein]-L-serine <=> UDP + G00154 (R05925, EC 2.4.2.26). Catalysed by protein xylosyltransferase: 116703163, xylt2 (116703736), xylt1 (116705821).
2) (Xyl)1 (Ser)1 => (Gal)1 (Xyl)1 (Ser)1. Reaction R05926. No gene is listed for this step.
3) (Gal)1 (Xyl)1 (Ser)1 => (Gal)2 (Xyl)1 (Ser)1. UDP-D-galactose + G00155 <=> UDP + G00156 (R05927, EC 2.4.1.134). Catalysed by galactosylxylosylprotein 3-beta-galactosyltransferase: b3galt6 (116687782).
4) (Gal)2 (Xyl)1 (Ser)1 => (Gal)2 (GlcA)1 (Xyl)1 (Ser)1. UDP-D-glucuronate + G00156 <=> UDP + G00157 (R05928, EC 2.4.1.135). Catalysed by galactosylgalactosylxylosylprotein 3-beta-glucuronosyltransferase 3: b3gat3 (116707125).

Further reactions
G00164 + UDP-D-glucuronate <=> G00165 + UDP (R10138, EC 2.4.1.225). Catalysed by glucuronyl/N-acetylglucosaminyl transferase EXT1: 116690738, ext1c, ext1b, 116706523; glucuronyl/N-acetylglucosaminyl transferase EXT2: ext2.
G00165 + UDP-N-acetyl-D-glucosamine <=> G13062 + UDP (R10139, EC 2.4.1.224). Catalysed by glucuronyl/N-acetylglucosaminyl transferase EXT1: 116690738, ext1c, ext1b, 116706523; glucuronyl/N-acetylglucosaminyl transferase EXT2: ext2.

Other genes on the map
hs3st1l2 (116689733): heparan sulfate glucosamine 3-O-sulfotransferase 1-like [K01024; EC 2.8.2.23]
hs3st1 (116697074): heparan sulfate glucosamine 3-O-sulfotransferase 1 [K01024; EC 2.8.2.23]
hs3st1l1 (116705148): heparan sulfate glucosamine 3-O-sulfotransferase 1-like [K01024; EC 2.8.2.23]
glceb (116689425): D-glucuronyl C5-epimerase isoform X1 [K01793; EC 5.1.3.17]
hs2st1b (116695055): heparan sulfate 2-O-sulfotransferase HS2ST1 [K02513; EC 2.8.2.-]
hs2st1a (116699059): heparan sulfate 2-O-sulfotransferase HS2ST1 [K02513; EC 2.8.2.-]
hs6st1a (116670094): heparan sulfate 6-O-sulfotransferase HS6ST1 [K02514; EC 2.8.2.-]
ndst1a (116697362): bifunctional heparan sulfate N-deacetylase/N-sulfotransferase 1-like [K02576; EC 3.5.1.-, 2.8.2.8]
ndst2a (116705627): LOW QUALITY PROTEIN: bifunctional heparan sulfate N-deacetylase/N-sulfotransferase 2 [K02577; EC 3.5.1.-, 2.8.2.8]
ndst3 (116699011): bifunctional heparan sulfate N-deacetylase/N-sulfotransferase 4-like isoform X1 [K02579; EC 3.5.1.-, 2.8.2.8]
116671694: heparan sulfate glucosamine 3-O-sulfotransferase 2-like [K07808; EC 2.8.2.29]
hs3st2 (116703403): heparan sulfate glucosamine 3-O-sulfotransferase 2-like [K07808; EC 2.8.2.29]
hs3st3b1b (116671075): heparan sulfate glucosamine 3-O-sulfotransferase 3B1-like [K07809; EC 2.8.2.30]
116671221: heparan sulfate glucosamine 3-O-sulfotransferase 3A1-like [K07809; EC 2.8.2.30]
hs3st3l (116671470): heparan sulfate glucosamine 3-O-sulfotransferase 2-like [K07809; EC 2.8.2.30]
hs3st3b1a (116703204): heparan sulfate glucosamine 3-O-sulfotransferase 3B1-like [K07809; EC 2.8.2.30]
hs6st2 (116697115): heparan sulfate 6-O-sulfotransferase HS6ST2 [K08102; EC 2.8.2.-]
116673828: heparan sulfate 6-O-sulfotransferase HS6ST3 [K08103; EC 2.8.2.-]
hs6st3b (116698315): heparan sulfate 6-O-sulfotransferase HS6ST3 [K08103; EC 2.8.2.-]
116683346: LOW QUALITY PROTEIN: heparan sulfate glucosamine 3-O-sulfotransferase 5-like [K08104; EC 2.8.2.23]
hs3st5 (116705963): heparan sulfate glucosamine 3-O-sulfotransferase 5 [K08104; EC 2.8.2.23]

Modules complete in this genome
Glycosaminoglycan biosynthesis, heparan sulfate backbone (M00059)
